# Toll-like receptor signaling pathway - Macaca fascicularis (crab-eating macaque)
KEGG pathway mcf04620
Organism: Macaca fascicularis (crab-eating macaque) (Eukaryotes > Animals > Mammals > Primates)
Projected from a reference pathway through KEGG orthologs, so not all of it need apply to this organism.
Class: Organismal Systems > Immune system

Specific families of pattern recognition receptors are responsible for detecting microbial pathogens and generating innate immune responses. Toll-like receptors (TLRs) are membrane-bound receptors identified as homologs of Toll in Drosophila. Mammalian TLRs are expressed on innate immune cells, such as macrophages and dendritic cells, and respond to the membrane components of Gram-positive or Gram-negative bacteria. Pathogen recognition by TLRs provokes rapid activation of innate immunity by inducing production of proinflammatory cytokines and upregulation of costimulatory molecules. TLR signaling pathways are separated into two groups: a MyD88-dependent pathway that leads to the production of proinflammatory cytokines with quick activation of NF-{kappa}B and MAPK, and a MyD88-independent pathway associated with the induction of IFN-beta and IFN-inducible genes, and maturation of dendritic cells with slow activation of NF-{kappa}B and MAPK.

[Interactions and regulation (reference wiring, genes placed by orthology)]
- TLR1 binds TLR2.
- TLR2 activates RAC1 and the complex of MYD88 + TOLLIP + TIRAP.
- RAC1 activates PIK3CA group (PIK3CA, PIK3CB, PIK3CD, PIK3R1, PIK3R2, PIK3R3).
- PIK3CA group indirectly activates AKT2/AKT1/AKT3.
- AKT2/AKT1/AKT3 indirectly activates NFKB1/RELA.
- NFKB1/RELA induces expression of TNF, IL1B, IL6, IL12A/IL12B, CXCL8, CCL5, CCL3 group (CCL3, 102118223 [CCL3], 102119743 [CCL3], 135967619 [CCL3]) and 102117861 [CCL4] group (102117861 [CCL4], 102136805 [CCL4], 135967628 [CCL4], 135967642 [CCL4]).
- LY96 binds TLR4.
- TLR4 activates MYD88 and TICAM2.
- TICAM2 activates TICAM1.
- TICAM1 activates TRAF3 and the complex of TRAF6 + RIPK1.
- The complex of TRAF6 + RIPK1 activates MAP3K7.
- MAP3K7 activates IKBKB, MAP2K3/MAP2K6 and MAP2K4/MAP2K7 by phosphorylation.
- IKBKB phosphorylates NFKBIA.
- NFKBIA inhibits NFKB1/RELA.
- MAP2K4/MAP2K7 phosphorylates MAPK9/MAPK10/MAPK8.
- MAPK9/MAPK10/MAPK8 phosphorylates FOS/JUN.
- FOS/JUN induces expression of TNF, IL1B, IL6, IL12A/IL12B, CXCL8, CCL5, CCL3 group and 102117861 [CCL4] group.
- MAP2K3/MAP2K6 phosphorylates MAPK12 group (MAPK12, MAPK13, MAPK14, MAPK11).
- MAPK12 group activates FOS/JUN.
- TRAF3 activates the complex of TBK1 + IKBKE.
- The complex of TBK1 + IKBKE activates IRF7 and IRF3 by phosphorylation.
- IRF7 induces expression of IFNA8 group (IFNA8, IFNA2, IFNA6, 102115289 [IFNA], 102140303 [IFNA], 102141352 [IFNA], 102141744 [IFNA], 102144479 [IFNA], 102144833 [IFNA], 102145208 [IFNA], 102145962 [IFNA], 102146344 [IFNA], 102146717 [IFNA], 102147079 [IFNA], 123569038 [IFNA], 135967426 [IFNA]) and IFNB1.
- IRF3 induces expression of CD40, CD80, CD86, IFNB1, CXCL10, CXCL11 and CXCL9.
- MYD88 activates the complex of IRAK1 + IRAK4 and FADD.
- FADD activates CASP8.
- The complex of IRAK1 + IRAK4 activates TRAF6.
- TRAF6 activates MAP3K7 and IRF5.
- IRF5 induces expression of TNF, IL1B, IL6, IL12A/IL12B, CXCL8, CCL5, CCL3 group, IFNA8 group and IFNB1.
- IRF5 is linked to 102117861 [CCL4] group (relation type not given).
- TLR6 binds TLR2.
- CD14 activates TLR4.
- The complex of MYD88 + TIRAP activates TRAF6.
- TAB1 binds TAB2 and MAP3K7.
- The complex of IKBKB + CHUK + IKBKG/135964355 [IKBKG] activates NFKB1.
- TLR5 activates MYD88.
- RIPK1 inhibits TRAF6.
- MAP3K8 inhibits NFKB1.
- MAP3K8 phosphorylates MAP2K1/MAP2K2.
- MAP2K1/MAP2K2 phosphorylates MAPK3/MAPK1.
- MAPK3/MAPK1 activates FOS/JUN.
- TLR3 activates TICAM1.
- TLR7/TLR8 binds MYD88.
- MYD88 activates IRAK1.
- IRAK4 binds TRAF6.
- IRAK4 activates IRAK1 by phosphorylation.
- IRAK1 activates IRF7 by phosphorylation.
- TRAF6 activates IRF7 by phosphorylation.
- SPP1 activates IRF7.
- CHUK phosphorylates IRF7.
- IFNA8 group activates IFNAR1/IFNAR2.
- IFNAR1/IFNAR2 activates JAK1 and TYK2.
- TYK2 activates the complex of IRF9 + STAT2 + STAT1.
- The complex of IRF9 + STAT2 + STAT1 induces expression of CXCL10 and CXCL11.
- JAK1 activates the complex of IRF9 + STAT2 + STAT1.
- IFNB1 activates IFNAR1/IFNAR2.
- STAT1 induces expression of CXCL9.

[Genes]
- CASP8 (101865354): caspase-8 isoform X3 [K04398; EC 3.4.22.61]
- TAB2 (101865975): TGF-beta-activated kinase 1 and MAP3K7-binding protein 2 [K04404]
- PIK3R1 (101866246): phosphatidylinositol 3-kinase regulatory subunit alpha isoform X2 [K02649]
- FADD (101866285): FAS-associated death domain protein [K02373]
- RAC1 (101866593): ras-related C3 botulinum toxin substrate 1 isoform X2 [K04392]
- MYD88 (101866832): myeloid differentiation primary response protein MyD88 isoform X1 [K04729]
- MAPK12 (101867305): mitogen-activated protein kinase 12 isoform X1 [K04441; EC 2.7.11.24]
- RELA (101867324): transcription factor p65 isoform X1 [K04735]
- MAPK13 (101867352): mitogen-activated protein kinase 13 isoform X2 [K04441; EC 2.7.11.24]
- NFKBIA (101867458): NF-kappa-B inhibitor alpha [K04734]
- MAP2K6 (101925060): dual specificity mitogen-activated protein kinase kinase 6 isoform X4 [K04433; EC 2.7.12.2]
- STAT1 (101925134): signal transducer and activator of transcription 1-alpha/beta isoform X2 [K11220]
- IFNAR1 (101926190): interferon alpha/beta receptor 1 isoform X3 [K05130]
- RIPK1 (101926590): receptor-interacting serine/threonine-protein kinase 1 isoform X1 [K02861; EC 2.7.11.1]
- MAPK14 (101926770): mitogen-activated protein kinase 14 isoform X3 [K04441; EC 2.7.11.24]
- 102115289: interferon alpha-17 [K05414]
- IL12A (102115316): interleukin-12 subunit alpha [K05406]
- IKBKG (102115368): NF-kappa-B essential modulator isoform X1 [K07210]
- IFNB1 (102115670): interferon beta [K05415]
- CHUK (102115964): inhibitor of nuclear factor kappa-B kinase subunit alpha isoform X1 [K04467; EC 2.7.11.10]
- MAP2K3 (102116823): dual specificity mitogen-activated protein kinase kinase 3 isoform X1 [K04432; EC 2.7.12.2]
- MAPK3 (102116996): mitogen-activated protein kinase 3 isoform X1 [K04371; EC 2.7.11.24]
- TOLLIP (102117046): toll-interacting protein isoform X6 [K05402]
- IRF5 (102117457): interferon regulatory factor 5 isoform X1 [K09446]
- 102117861: C-C motif chemokine 4 [K12964]
- TLR5 (102118010): toll-like receptor 5 [K10168]
- 102118223: C-C motif chemokine 3-like 1 [K05408]
- LY96 (102118398): lymphocyte antigen 96 isoform X6 [K05400]
- MAPK9 (102118497): mitogen-activated protein kinase 9 isoform X1 [K04440; EC 2.7.11.24]
- CD40 (102118696): tumor necrosis factor receptor superfamily member 5 isoform X1 [K03160]
- 102119743: C-C motif chemokine 3-like [K05408]
- IL1B (102119749): interleukin-1 beta [K04519]
- CTSK (102120416): cathepsin K [K01371; EC 3.4.22.38]
- TIRAP (102121169): toll/interleukin-1 receptor domain-containing adapter protein isoform X2 [K05403]
- MAPK10 (102121272): mitogen-activated protein kinase 10 isoform X1 [K04440; EC 2.7.11.24]
- TAB1 (102122493): TGF-beta-activated kinase 1 and MAP3K7-binding protein 1 isoform X1 [K04403]
- PIK3CA (102122725): phosphatidylinositol 4,5-bisphosphate 3-kinase catalytic subunit alpha isoform isoform X1 [K00922; EC 2.7.1.153]
- TICAM1 (102122857): TIR domain-containing adapter molecule 1 [K05842]
- JAK1 (102123983): tyrosine-protein kinase JAK1 isoform X1 [K11217; EC 2.7.10.2]
- PIK3R2 (102124804): phosphatidylinositol 3-kinase regulatory subunit beta [K02649]
- LBP (102124806): lipopolysaccharide-binding protein isoform X1 [K05399]
- IL12B (102124858): interleukin-12 subunit beta [K05425]
- MAP2K4 (102125035): dual specificity mitogen-activated protein kinase kinase 4 isoform X1 [K04430; EC 2.7.12.2]
- MAPK8 (102126339): mitogen-activated protein kinase 8 isoform X2 [K04440; EC 2.7.11.24]
- IKBKE (102126428): inhibitor of nuclear factor kappa-B kinase subunit epsilon isoform X1 [K07211; EC 2.7.11.10]
- JUN (102126446): transcription factor Jun [K04448]
- MAP2K7 (102126975): dual specificity mitogen-activated protein kinase kinase 7 isoform X2 [K04431; EC 2.7.12.2]
- CXCL8 (102127272): interleukin-8 [K10030]
- TRAF6 (102128596): TNF receptor-associated factor 6 [K03175; EC 2.3.2.27]
- CD14 (102129342): monocyte differentiation antigen CD14 precursor [K04391]
- IRF7 (102130894): interferon regulatory factor 7 isoform X2 [K09447]
- MAP3K8 (102132599): mitogen-activated protein kinase kinase kinase 8 [K04415; EC 2.7.11.25]
- AKT2 (102132744): RAC-beta serine/threonine-protein kinase isoform X1 [K04456; EC 2.7.11.1]
- IRF3 (102132745): interferon regulatory factor 3 isoform X1 [K05411]
- STAT2 (102133020): signal transducer and activator of transcription 2 isoform X1 [K11221]
- CXCL9 (102133945): C-X-C motif chemokine 9 [K05416]
- CXCL10 (102134351): C-X-C motif chemokine 10 [K12671]
- MAPK11 (102134421): mitogen-activated protein kinase 11 isoform X1 [K04441; EC 2.7.11.24]
- CXCL11 (102134708): C-X-C motif chemokine 11 isoform X1 [K12672]
- IRAK1 (102134829): interleukin-1 receptor-associated kinase 1 isoform X1 [K04730; EC 2.7.11.1]
- CCL3 (102136134): C-C motif chemokine 3 [K05408]
- 102136805: C-C motif chemokine 4 [K12964]
- TLR4 (102136906): toll-like receptor 4 isoform X1 [K10160]
- PIK3R3 (102137291): phosphatidylinositol 3-kinase regulatory subunit gamma isoform X1 [K02649]
- SPP1 (102137879): osteopontin [K06250]
- NFKB1 (102138273): nuclear factor NF-kappa-B p105 subunit isoform X3 [K02580]
- TLR3 (102138517): toll-like receptor 3 [K05401]
- IL6 (102138971): interleukin-6 precursor [K05405]
- TLR1 (102139002): toll-like receptor 1 [K05398]
- TLR7 (102139628): toll-like receptor 7 [K05404]
- TNF (102139631): tumor necrosis factor [K03156]
- TLR6 (102139888): toll-like receptor 6 [K10169]
- TLR8 (102139990): toll-like receptor 8 precursor [K10170]
- CD80 (102140078): T-lymphocyte activation antigen CD80 isoform X1 [K05412]
- IFNAR2 (102140083): interferon alpha/beta receptor 2 isoform X2 [K05131]
- IRAK4 (102140231): interleukin-1 receptor-associated kinase 4 isoform X1 [K04733; EC 2.7.11.1]
- 102140303: interferon alpha-1/13 [K05414]
- MAP3K7 (102140498): mitogen-activated protein kinase kinase kinase 7 isoform X1 [K04427; EC 2.7.11.25]
- MAP2K2 (102140855): dual specificity mitogen-activated protein kinase kinase 2 isoform X1 [K04369; EC 2.7.12.2]
- IFNA8 (102140954): interferon alpha-8 [K05414]
- MAP2K1 (102141214): dual specificity mitogen-activated protein kinase kinase 1 isoform X1 [K04368; EC 2.7.12.2]
- 102141352: interferon alpha-1/13-like [K05414]
- TRAF3 (102141355): TNF receptor-associated factor 3 isoform X1 [K03174]
- 102141744: interferon alpha-1/13 [K05414]
- PIK3CB (102142026): phosphatidylinositol 4,5-bisphosphate 3-kinase catalytic subunit beta isoform [K00922; EC 2.7.1.153]
- IFNA2 (102142148): interferon alpha-2 [K05414]
- TICAM2 (102142245): TIR domain-containing adapter molecule 2 [K05409]
- IRF9 (102142271): interferon regulatory factor 9 isoform X1 [K04693]
- AKT1 (102142406): RAC-alpha serine/threonine-protein kinase [K04456; EC 2.7.11.1]
- IFNA6 (102143043): interferon alpha-6 [K05414]
- TYK2 (102143094): non-receptor tyrosine-protein kinase TYK2 isoform X2 [K11219; EC 2.7.10.2]
- PIK3CD (102143464): phosphatidylinositol 4,5-bisphosphate 3-kinase catalytic subunit delta isoform isoform X1 [K00922; EC 2.7.1.153]
- FOS (102143716): protein C-Fos [K04379]
- AKT3 (102144461): RAC-gamma serine/threonine-protein kinase isoform X4 [K04456; EC 2.7.11.1]
- 102144479: interferon alpha-14 [K05414]
- TBK1 (102144774): serine/threonine-protein kinase TBK1 isoform X1 [K05410; EC 2.7.11.10]
- 102144833: interferon alpha-4-like [K05414]
- MAPK1 (102145011): mitogen-activated protein kinase 1 [K04371; EC 2.7.11.24]
- 102145208: interferon alpha-10 [K05414]
- 102145962: interferon alpha-17 [K05414]
- TLR2 (102146068): toll-like receptor 2 isoform X1 [K10159]
- 102146344: interferon alpha-17-like [K05414]
- IKBKB (102146604): inhibitor of nuclear factor kappa-B kinase subunit beta isoform X1 [K07209; EC 2.7.11.10]
- 102146717: interferon alpha-17 [K05414]
- 102147079: interferon alpha-17-like [K05414]
- CD86 (102147235): T-lymphocyte activation antigen CD86 isoform X6 [K05413]
- CCL5 (107127795): C-C motif chemokine 5 [K12499]
- 123569038: interferon alpha-17-like [K05414]
- 135964355: NF-kappa-B essential modulator isoform X1 [K07210]
- 135967426: interferon alpha [K05414]
- 135967619: C-C motif chemokine 3-like 1 [K05408]
- 135967628: C-C motif chemokine 4 [K12964]
- 135967642: C-C motif chemokine 4 [K12964]

[Related pathways]
- MAPK signaling pathway; Cytokine-cytokine receptor interaction; NF-kappa B signaling pathway; Ubiquitin mediated proteolysis; PI3K-Akt signaling pathway; Apoptosis; Complement and coagulation cascades; JAK-STAT signaling pathway

[References]
- Kawai T and Akira S. TLR signaling. Semin Immunol 19:24-32 (2007) doi:10.1016/j.smim.2006.12.004
- O'Neill LA and Bowie AG. The family of five: TIR-domain-containing adaptors in Toll-like receptor signalling. Nat Rev Immunol 7:353-64 (2007) doi:10.1038/nri2079
- Honda K and Taniguchi T. IRFs: master regulators of signalling by Toll-like receptors and cytosolic pattern-recognition receptors. Nat Rev Immunol 6:644-58 (2006) doi:10.1038/nri1900
- Uematsu S and Akira S. Toll-like receptors and Type I interferons. J Biol Chem 282:15319-23 (2007) doi:10.1074/jbc.R700009200
- Akira S et al. Pathogen recognition and innate immunity. Cell 124:783-801 (2006) doi:10.1016/j.cell.2006.02.015
- Yamamoto M et al. TIR domain-containing adaptors define the specificity of TLR signaling. Mol Immunol 40:861-8 (2004) doi:10.1016/j.molimm.2003.10.006
- Means TK et al. The Toll-like receptor 5 stimulus bacterial flagellin induces maturation and chemokine production in human dendritic cells. J Immunol 170:5165-75 (2003) doi:10.4049/jimmunol.170.10.5165
- Aderem A and Smith KD. A systems approach to dissecting immunity and inflammation. Semin Immunol 16:55-67 (2004) doi:10.1016/j.smim.2003.10.002
- Banerjee A and Gerondakis S. Coordinating TLR-activated signaling pathways in cells of the immune system. Immunol Cell Biol 85:420-4 (2007) doi:10.1038/sj.icb.7100098
- Loniewski KJ et al. Sensitivity of TLR4- and -7-induced NF kappa B1 p105-TPL2-ERK pathway to TNF-receptor-associated-factor-6 revealed by RNAi in mouse macrophages. Mol Immunol 44:3715-23 (2007) doi:10.1016/j.molimm.2007.04.002
- Arbibe L et al. Toll-like receptor 2-mediated NF-kappa B activation requires a Rac1-dependent pathway. Nat Immunol 1:533-40 (2000) doi:10.1038/82797
- Uematsu S and Akira S. Toll-like receptors and innate immunity. J Mol Med 84:712-25 (2006) doi:10.1007/s00109-006-0084-y
